Amino acid metabolism > serine group amino acid biosynthesis > non-photorespiratory serine > phosphoserine aminotransferase
Cucumis sativus, MapMan bin assignment (MapMan store resource 536)

Identifier: 4.4.1.2
Parent bin: Amino acid metabolism > serine group amino acid biosynthesis > non-photorespiratory serine

Genes assigned to this bin (1):
- csav3_3g000370
